Organism: Oryza glumaepatula
Source: PlantRegMap (part 4 of 6)
Method: promoter scan with the factor's binding motif, no further support

Genes with the motif in their promoter, continued:
OGLUM10G11480, OGLUM06G16970, OGLUM11G09390, OGLUM03G11910, OGLUM06G12530, EPlOGLuG00000002267, OGLUM01G29490, OGLUM06G20450, OGLUM07G02270, OGLUM10G17330, OGLUM10G08420, OGLUM02G28450, OGLUM02G37940, OGLUM01G09670, OGLUM10G01920, OGLUM12G08980, OGLUM01G21770, OGLUM06G05320, OGLUM01G49630, OGLUM03G13580, OGLUM07G08810, OGLUM02G10870, OGLUM07G13060, OGLUM03G37910, OGLUM12G12460,
OGLUM11G11880, OGLUM12G01710, OGLUM11G02970, OGLUM11G21110, OGLUM12G10270, OGLUM02G08300, OGLUM11G08090, OGLUM03G16930, EPlOGLuG00000001030, OGLUM08G07210, OGLUM03G09660, OGLUM12G08040, OGLUM05G28060, EPlOGLuG00000001520, OGLUM06G01890, OGLUM07G25620, OGLUM01G44970, OGLUM02G37930, OGLUM09G16670, OGLUM08G21080, OGLUM04G24690, OGLUM10G07430, OGLUM07G04750, OGLUM06G07170, OGLUM07G18910,
OGLUM06G19160, OGLUM01G15650, OGLUM01G15410, OGLUM08G25120, OGLUM11G08320, OGLUM06G00100, EPlOGLuG00000000200, OGLUM05G07470, OGLUM02G09280, OGLUM12G04960, OGLUM11G21930, OGLUM01G25260, OGLUM09G05010, OGLUM04G05620, OGLUM06G23640, OGLUM02G22240, OGLUM02G39470, OGLUM02G04990, OGLUM06G01100, OGLUM01G06250, OGLUM02G08230, OGLUM08G08140, OGLUM07G05390, OGLUM08G02410, OGLUM04G01060,
OGLUM10G16210, OGLUM11G02330, OGLUM01G28350, OGLUM12G07970, OGLUM02G27380, OGLUM03G40420, OGLUM08G00470, OGLUM12G11000, OGLUM08G18300, OGLUM07G13700, OGLUM07G25540, OGLUM12G21050, OGLUM03G33230, OGLUM11G20760, OGLUM08G03540, OGLUM06G21700, OGLUM09G00200, OGLUM06G11570, OGLUM08G11660, OGLUM01G14230, OGLUM02G39110, OGLUM08G19960, OGLUM07G13190, OGLUM04G20470, OGLUM12G17880,
OGLUM09G05330, OGLUM03G21900, OGLUM03G38240, OGLUM07G18590, OGLUM08G07000, OGLUM05G04460, OGLUM05G10050, EPlOGLuG00000000269, OGLUM11G01480, OGLUM01G09410, OGLUM05G25080, OGLUM05G07170, OGLUM06G26120, OGLUM02G10680, OGLUM01G38880, OGLUM12G10260, OGLUM07G20640, OGLUM03G29930, OGLUM03G23200, OGLUM09G09580, OGLUM11G22310, OGLUM03G30380, OGLUM07G03610, OGLUM01G06130, OGLUM02G14710,
OGLUM10G15020, OGLUM11G21720, OGLUM05G06490, OGLUM01G25500, OGLUM03G08100, OGLUM04G07470, OGLUM03G41730, OGLUM07G10750, OGLUM03G20590, OGLUM02G36770, OGLUM04G20760, OGLUM02G24070, OGLUM01G40930, EPlOGLuG00000002578, OGLUM01G41550, OGLUM08G00410, OGLUM10G13680, OGLUM09G11040, OGLUM02G31220, OGLUM03G19750, OGLUM02G24160, OGLUM11G02630, OGLUM01G05230, OGLUM01G44450, OGLUM12G02180,
OGLUM04G21990, OGLUM06G17120, OGLUM02G34580, OGLUM01G15220, OGLUM12G12530, OGLUM01G20490, OGLUM06G13480, OGLUM03G14720, OGLUM03G14180, OGLUM06G23980, OGLUM01G49980, OGLUM05G17770, OGLUM04G30910, OGLUM03G35280, EPlOGLuG00000001008, OGLUM08G03440, OGLUM04G03670, OGLUM01G45880, OGLUM06G27200, EPlOGLuG00000001021, OGLUM12G10480, OGLUM12G02480, OGLUM02G30150, OGLUM01G22520, OGLUM04G18580,
OGLUM09G05680, OGLUM10G18180, OGLUM11G20520, OGLUM04G24020, OGLUM06G16650, OGLUM01G24130, OGLUM01G26130, OGLUM01G32340, OGLUM05G21390, OGLUM03G33460, OGLUM01G48320, OGLUM12G05140, OGLUM03G34030, OGLUM06G17950, OGLUM09G12870, OGLUM01G03940, OGLUM02G02790, OGLUM03G34640, OGLUM02G10730, OGLUM09G06010, OGLUM08G07470, OGLUM06G08460, OGLUM01G05830, OGLUM11G05740, OGLUM07G12730,
OGLUM01G46960, OGLUM06G07180, OGLUM05G00720, OGLUM05G01070, OGLUM08G21330, OGLUM03G07970, OGLUM12G21850, OGLUM01G42110, OGLUM09G03780, OGLUM05G17800, OGLUM02G28950, EPlOGLuG00000000252, OGLUM08G00830, OGLUM01G49880, EPlOGLuG00000003004, OGLUM04G10270, OGLUM06G01470, OGLUM01G44100, OGLUM06G16880, OGLUM08G05400, OGLUM10G09120, OGLUM07G01100, EPlOGLuG00000002981, OGLUM11G04140, OGLUM01G30650,
OGLUM03G41770, OGLUM02G12280, OGLUM08G04320, EPlOGLuG00000001752, OGLUM01G09580, OGLUM09G19130, OGLUM04G00280, OGLUM08G22700, OGLUM08G15520, OGLUM08G08760, EPlOGLuG00000000782, OGLUM12G12240, OGLUM10G12490, OGLUM04G13980, OGLUM08G23250, OGLUM03G03660, OGLUM06G12170, OGLUM01G37020, OGLUM01G48470, OGLUM10G08130, OGLUM03G31410, OGLUM05G00130, OGLUM02G09860, OGLUM02G07730, OGLUM05G10500,
OGLUM01G43420, OGLUM03G30800, OGLUM10G15070, OGLUM10G19320, OGLUM04G28140, OGLUM11G18740, OGLUM04G08030, OGLUM04G09240, OGLUM08G08510, EPlOGLuG00000002502, OGLUM09G00880, OGLUM05G05540, OGLUM11G08530, OGLUM04G03940, OGLUM02G30470, OGLUM11G15160, OGLUM12G17380, OGLUM06G17720, OGLUM01G47690, OGLUM04G26160, OGLUM01G22850, OGLUM01G33690, OGLUM11G07810, OGLUM09G12200, OGLUM10G07990,
OGLUM07G05560, OGLUM01G09620, OGLUM02G34990, OGLUM10G10290, OGLUM10G11930, OGLUM03G23720, OGLUM01G20890, OGLUM07G17270, EPlOGLuG00000000562, OGLUM01G22120, OGLUM02G26180, OGLUM04G20180, OGLUM12G20670, OGLUM04G13220, OGLUM12G05610, OGLUM05G19100, OGLUM10G11420, OGLUM12G09170, EPlOGLuG00000001355, OGLUM06G23250, OGLUM12G07720, OGLUM11G08040, OGLUM10G01700, OGLUM05G27450, OGLUM10G02110,
OGLUM02G28770, OGLUM04G24310, OGLUM11G10760, OGLUM08G13200, OGLUM09G16790, OGLUM08G23210, OGLUM02G05490, EPlOGLuG00000000908, OGLUM10G09650, OGLUM02G33210, OGLUM04G27550, OGLUM02G26920, OGLUM07G14330, OGLUM07G01170, OGLUM12G05800, OGLUM01G05800, OGLUM09G12920, OGLUM12G02500, OGLUM03G00030, OGLUM05G05550, OGLUM04G26880, OGLUM01G24430, OGLUM03G07790, OGLUM12G11210, OGLUM12G00120,
OGLUM06G19630, OGLUM05G13600, OGLUM09G07570, OGLUM11G21040, EPlOGLuG00000001603, OGLUM03G28240, OGLUM06G01070, OGLUM03G18890, OGLUM03G34880, OGLUM03G22330, OGLUM01G41770, OGLUM07G02000, OGLUM05G21410, OGLUM04G18490, OGLUM11G03600, OGLUM07G11150, OGLUM08G12710, OGLUM08G24600, OGLUM03G01290, OGLUM11G05480, OGLUM01G37740, OGLUM03G27160, OGLUM10G14140, OGLUM12G14900, OGLUM02G23480,
OGLUM05G00590, OGLUM02G22920, OGLUM09G10630, OGLUM04G14490, OGLUM12G13710, OGLUM12G07250, EPlOGLuG00000002336, OGLUM12G03630, OGLUM12G19230, OGLUM01G41030, OGLUM07G06560, OGLUM01G02170, EPlOGLuG00000002935, OGLUM02G33670, OGLUM01G07850, OGLUM09G12640, OGLUM12G13550, OGLUM06G17260, OGLUM02G06030, OGLUM04G16290, OGLUM02G10380, OGLUM01G14960, EPlOGLuG00000001291, EPlOGLuG00000003499, OGLUM06G13050,
OGLUM05G05450, OGLUM02G30850, OGLUM03G34920, OGLUM05G27550, EPlOGLuG00000001602, OGLUM03G31470, OGLUM10G11320, OGLUM02G10250, OGLUM07G14180, OGLUM02G25120, OGLUM03G23180, OGLUM06G24690, OGLUM08G01960, OGLUM08G23150, OGLUM09G06760, OGLUM10G09890, OGLUM11G03740, OGLUM03G36950, OGLUM04G01880, OGLUM02G14200, OGLUM11G15300, OGLUM05G04780, OGLUM01G38560, OGLUM10G05220, OGLUM03G06520,
OGLUM03G02060, OGLUM03G37680, OGLUM01G06050, OGLUM07G24040, OGLUM06G11690, OGLUM01G01330, OGLUM08G23200, OGLUM02G33260, OGLUM04G09780, OGLUM01G35540, OGLUM09G11350, OGLUM08G16070, OGLUM06G11500, OGLUM09G18550, OGLUM08G13560, OGLUM08G12310, EPlOGLuG00000001722, OGLUM07G03090, OGLUM03G40270, OGLUM05G29660, OGLUM08G16250, OGLUM01G33300, OGLUM04G00900, OGLUM09G02550, OGLUM10G04240,
OGLUM05G22900, OGLUM10G13950, OGLUM12G19580, OGLUM04G12570, OGLUM01G11860, OGLUM09G02290, OGLUM04G09630, OGLUM03G27730, OGLUM09G02100, OGLUM01G07750, OGLUM02G30980, OGLUM06G00070, OGLUM09G20010, OGLUM06G19880, OGLUM10G16040, OGLUM03G34210, OGLUM04G07310, OGLUM06G29670, OGLUM09G19330, OGLUM12G00500, OGLUM11G09130, OGLUM11G08340, OGLUM05G05700, OGLUM01G48170, EPlOGLuG00000002010,
OGLUM02G37770, OGLUM01G00300, OGLUM12G06450, OGLUM09G15110, EPlOGLuG00000002979, OGLUM05G28360, OGLUM03G21490, OGLUM12G18380, OGLUM10G07680, OGLUM03G02950, OGLUM10G18740, OGLUM07G10030, OGLUM01G07280, OGLUM04G04270, OGLUM10G08800, OGLUM08G19170, OGLUM01G27870, OGLUM01G13970, OGLUM04G30020, EPlOGLuG00000000692, OGLUM12G16700, OGLUM05G08860, OGLUM12G21460, OGLUM01G31790, OGLUM11G10460,
OGLUM03G02860, OGLUM08G17330, OGLUM10G00420, EPlOGLuG00000003542, OGLUM06G11490, OGLUM01G02330, OGLUM07G19380, EPlOGLuG00000000287, OGLUM07G01940, OGLUM04G05980, OGLUM06G02160, OGLUM12G00010, OGLUM12G13680, OGLUM12G15310, OGLUM11G14250, OGLUM07G11960, OGLUM01G30340, OGLUM01G36530, OGLUM02G33650, OGLUM05G18770, OGLUM08G10950, OGLUM07G19310, OGLUM01G12200, OGLUM02G24550, OGLUM02G24500,
OGLUM02G32710, OGLUM12G04950, OGLUM05G15700, OGLUM03G33370, OGLUM01G10470, OGLUM02G38640, EPlOGLuG00000002083, OGLUM12G21700, OGLUM01G15020, OGLUM06G11820, OGLUM05G00930, OGLUM06G10810, OGLUM03G21840, OGLUM05G13990, OGLUM09G12790, EPlOGLuG00000000203, OGLUM02G13750, OGLUM11G20550, EPlOGLuG00000003433, OGLUM01G33840, OGLUM08G21950, OGLUM07G16310, OGLUM02G13300, OGLUM12G19000, OGLUM01G46010,
OGLUM08G01340, OGLUM09G13600, OGLUM03G01050, OGLUM06G13980, OGLUM06G02830, OGLUM07G22240, OGLUM11G00040, OGLUM04G20300, OGLUM08G25300, OGLUM10G06490, OGLUM05G12210, OGLUM10G04020, OGLUM05G21880, OGLUM02G30170, OGLUM05G11880, OGLUM03G28350, OGLUM06G14930, OGLUM04G11810, EPlOGLuG00000002997, OGLUM09G04390, OGLUM10G10680, OGLUM01G10980, OGLUM01G14190, OGLUM06G29800, OGLUM01G48120,
OGLUM09G03790, OGLUM02G10840, OGLUM04G25210, OGLUM12G15960, OGLUM08G25250, OGLUM01G01470, OGLUM09G17100, OGLUM07G10900, OGLUM03G40890, OGLUM12G20510, OGLUM12G06530, OGLUM05G22670, OGLUM10G00210, OGLUM05G11260, OGLUM01G25190, OGLUM05G02670, OGLUM11G11500, OGLUM02G31930, OGLUM07G10340, OGLUM02G11350, EPlOGLuG00000003448, OGLUM09G18390, OGLUM05G28390, OGLUM02G30370, OGLUM02G11760,
OGLUM04G11370, OGLUM04G09610, OGLUM08G23830, OGLUM09G19570, OGLUM01G14460, EPlOGLuG00000002983, OGLUM07G15230, OGLUM01G02230, OGLUM01G20480, OGLUM01G37770, OGLUM03G01260, OGLUM08G10960, OGLUM07G10080, EPlOGLuG00000000931, OGLUM02G23760, OGLUM11G15450, OGLUM04G08300, OGLUM12G17940, OGLUM09G16440, OGLUM01G33400, OGLUM03G12200, OGLUM11G09090, EPlOGLuG00000000127, OGLUM02G27050, OGLUM01G12520,
OGLUM06G03770, OGLUM02G09900, OGLUM06G08590, OGLUM05G21290, OGLUM08G22760, OGLUM02G14860, OGLUM08G01840, OGLUM09G01010, OGLUM01G13770, OGLUM06G12810, OGLUM05G01540, OGLUM04G25180, OGLUM08G13460, OGLUM02G05280, OGLUM11G13740, OGLUM06G02620, OGLUM01G36010, OGLUM02G09130, EPlOGLuG00000002308, OGLUM09G14480, OGLUM08G02420, OGLUM10G10780, OGLUM10G05340, OGLUM01G02420, OGLUM03G10800,
OGLUM03G20640, OGLUM04G30330, OGLUM12G19350, OGLUM11G11010, OGLUM02G02320, OGLUM01G44250, OGLUM03G26650, OGLUM09G15360, OGLUM01G01010, OGLUM05G21140, OGLUM03G33320, OGLUM06G14330, OGLUM03G12730, OGLUM01G50020, OGLUM04G16130, OGLUM01G19260, OGLUM06G08500, OGLUM09G15960, OGLUM08G25110, OGLUM01G17220, OGLUM08G06230, OGLUM08G10680, OGLUM08G14630, OGLUM02G01500, OGLUM05G24400,
OGLUM12G19880, OGLUM12G01600, OGLUM03G03710, OGLUM09G13020, OGLUM06G29690, OGLUM03G18900, OGLUM10G13350, OGLUM02G16110, OGLUM05G00640, OGLUM04G23420, OGLUM12G06490, OGLUM10G02950, OGLUM04G05120, OGLUM01G45700, EPlOGLuG00000003316, OGLUM03G34890, OGLUM02G17450, OGLUM07G21850, OGLUM01G00530, OGLUM12G07760, OGLUM01G15710, OGLUM06G05280, OGLUM06G27740, OGLUM07G26860, EPlOGLuG00000000533,
OGLUM01G25920, OGLUM07G26790, OGLUM03G00750, OGLUM09G10440, OGLUM08G01450, OGLUM01G28990, OGLUM01G11700, OGLUM05G02220, OGLUM08G09840, OGLUM11G11150, OGLUM01G33380, OGLUM06G21610, OGLUM03G18570, OGLUM02G36100, OGLUM01G50050, OGLUM01G24790, OGLUM03G15130, OGLUM06G03940, OGLUM01G40190, OGLUM04G23530, OGLUM09G13830, OGLUM11G15880, OGLUM10G08780, OGLUM08G21360, EPlOGLuG00000002417,
OGLUM12G13470, OGLUM04G00610, OGLUM03G09430, OGLUM01G18790, OGLUM03G01490, OGLUM02G33480, OGLUM12G15640, EPlOGLuG00000000953, OGLUM05G00240, OGLUM05G11520, OGLUM08G17710, OGLUM05G15120, OGLUM12G04710, OGLUM02G02070, OGLUM07G13840, OGLUM10G01760, OGLUM06G26530, OGLUM02G22850, OGLUM01G06670, OGLUM01G18010, OGLUM06G19660, OGLUM05G16560, OGLUM06G16810, OGLUM01G47710, OGLUM03G37020,
OGLUM05G19390, OGLUM02G00300, OGLUM11G10420, OGLUM08G22330, OGLUM08G01390, OGLUM02G02970, EPlOGLuG00000003007, EPlOGLuG00000002095, OGLUM01G35100, OGLUM05G10990, OGLUM01G34980, OGLUM10G09640, OGLUM01G08160, OGLUM08G15430, OGLUM09G05640, OGLUM11G02760, OGLUM03G22180, OGLUM12G05990, OGLUM02G35870, OGLUM02G34710, OGLUM10G11450, OGLUM03G31520, OGLUM02G16150, OGLUM01G48250, OGLUM03G32310,
OGLUM01G38670, OGLUM06G00600, OGLUM03G07170, OGLUM02G38900, OGLUM12G06890, OGLUM01G48770, OGLUM11G21450, OGLUM09G02990, OGLUM07G02320, OGLUM01G44930, OGLUM01G09730, OGLUM02G00290, OGLUM05G27090, OGLUM05G10390, OGLUM11G11450, OGLUM04G13360, OGLUM03G35970, OGLUM01G24720, OGLUM12G20080, OGLUM02G20230, OGLUM03G00670, OGLUM06G12010, OGLUM06G02520, OGLUM09G00510, OGLUM12G12310,
OGLUM05G11140, OGLUM02G29410, OGLUM07G19930, OGLUM06G18970, OGLUM04G26860, OGLUM01G32670, OGLUM08G09920, OGLUM04G14880, EPlOGLuG00000003212, OGLUM08G17290, OGLUM12G15680, OGLUM04G11530, OGLUM08G15100, OGLUM01G07450, OGLUM04G21600, OGLUM05G04190, OGLUM09G19080, OGLUM07G23480, OGLUM01G15440, OGLUM03G41110, OGLUM03G18510, OGLUM01G17770, EPlOGLuG00000002090, OGLUM02G16950, OGLUM06G28520,
OGLUM07G01450, OGLUM04G08310, OGLUM09G14420, OGLUM10G01630, OGLUM02G23670, OGLUM03G26750, OGLUM06G00640, OGLUM07G04860, OGLUM10G01340, OGLUM08G18050, OGLUM05G28520, OGLUM06G17030, OGLUM07G20320, OGLUM11G07850, EPlOGLuG00000000219, OGLUM11G18640, OGLUM06G15470, OGLUM02G14360, OGLUM02G22800, OGLUM09G19530, OGLUM11G02090, OGLUM03G36470, OGLUM10G14820, OGLUM03G26780, OGLUM04G10500,
OGLUM03G34540, OGLUM07G19060, OGLUM09G07450, OGLUM02G17650, OGLUM03G25830, OGLUM08G01430, EPlOGLuG00000001038, OGLUM02G33470, OGLUM04G26590, OGLUM03G14430, OGLUM07G21950, OGLUM12G21750, OGLUM01G47830, EPlOGLuG00000001617, OGLUM07G23920, OGLUM03G31900, OGLUM05G05740, OGLUM02G16000, OGLUM06G28110, OGLUM08G06760, OGLUM07G00270, OGLUM08G07510, OGLUM07G20820, EPlOGLuG00000003489, OGLUM09G12820,
OGLUM02G22360, OGLUM02G15960, OGLUM03G34010, OGLUM03G28810, OGLUM04G27480, OGLUM11G09620, OGLUM07G03400, OGLUM01G00730, OGLUM03G01130, OGLUM03G20620, OGLUM06G29610, EPlOGLuG00000000643, OGLUM08G18230, OGLUM12G20830, OGLUM04G07710, OGLUM07G10000, OGLUM03G06820, OGLUM06G03160, OGLUM06G16300, OGLUM11G02150, OGLUM06G07450, OGLUM09G01390, OGLUM11G18940, OGLUM03G03360, OGLUM09G10510,
EPlOGLuG00000001638, OGLUM03G02800, OGLUM03G12370, OGLUM01G44290, OGLUM06G06250, OGLUM08G04660, OGLUM08G23380, OGLUM01G01310, OGLUM05G06610, EPlOGLuG00000002942, OGLUM05G17590, OGLUM03G28450, OGLUM02G39100, OGLUM07G27440, OGLUM03G11460, OGLUM05G29510, OGLUM03G17980, OGLUM08G05590, OGLUM08G04170, OGLUM05G08220, OGLUM06G14010, OGLUM06G17210, OGLUM08G14210, OGLUM04G22050, EPlOGLuG00000002112,
OGLUM05G09980, OGLUM02G23000, OGLUM09G10810, OGLUM08G12200, OGLUM05G00050, OGLUM05G10680, OGLUM06G25620, OGLUM02G01360, OGLUM05G03650, OGLUM11G10860, OGLUM09G01530, OGLUM07G12380, OGLUM01G11490, OGLUM05G21960, OGLUM03G22680, OGLUM05G12100, OGLUM05G05290, OGLUM06G12960, OGLUM10G07390, OGLUM11G01630, OGLUM02G13510, OGLUM02G22450, OGLUM09G21260, OGLUM06G05010, OGLUM05G06780,
OGLUM01G16610, OGLUM02G38740, OGLUM11G05520, EPlOGLuG00000002362, EPlOGLuG00000001755, OGLUM10G07350, OGLUM01G07520, OGLUM02G02350, OGLUM07G09090, OGLUM07G07360, OGLUM01G10380, OGLUM11G20950, OGLUM06G07820, OGLUM11G03530, OGLUM12G10820, OGLUM11G22700, OGLUM01G14720, OGLUM04G24480, OGLUM03G05880, OGLUM05G15970, OGLUM02G19730, EPlOGLuG00000000911, OGLUM02G21920, OGLUM01G03110, OGLUM07G05800,
OGLUM07G00960, OGLUM02G25350, OGLUM06G17870, OGLUM01G11310, OGLUM10G03190, OGLUM02G36640, OGLUM05G27710, OGLUM11G03920, OGLUM03G32690, OGLUM01G46190, OGLUM12G20550, OGLUM09G16370, OGLUM02G30680, OGLUM03G15730, OGLUM11G00130, OGLUM08G17270, OGLUM07G10230, EPlOGLuG00000000187, OGLUM03G33240, OGLUM04G04980, OGLUM02G37290, OGLUM07G02100, OGLUM01G49080, OGLUM01G25870, OGLUM03G21110,
OGLUM05G17760, OGLUM03G30920, OGLUM01G26320, OGLUM06G11330, OGLUM01G15910, OGLUM03G26010, OGLUM01G14270, OGLUM05G17280, OGLUM03G08150, OGLUM05G07630, OGLUM06G17440, OGLUM09G16310, OGLUM06G25260, OGLUM10G02150, OGLUM05G26560, EPlOGLuG00000003324, OGLUM09G04200, OGLUM01G23680, OGLUM03G06120, OGLUM10G19840, OGLUM06G26380, OGLUM03G16820, OGLUM11G17910, OGLUM07G03190, OGLUM01G05930,
OGLUM12G01440, OGLUM05G16260, OGLUM03G04890, EPlOGLuG00000000989, OGLUM06G19780, OGLUM01G04860, OGLUM08G14890, OGLUM04G25510, OGLUM08G25550, OGLUM01G48150, OGLUM01G09330, OGLUM12G01730, OGLUM11G05400, OGLUM02G21370, OGLUM11G01310, OGLUM06G02790, OGLUM05G17540, OGLUM12G07370, OGLUM07G03870, OGLUM05G04760, OGLUM09G18560, OGLUM06G01990, OGLUM01G04660, OGLUM02G05960, OGLUM07G20310,
OGLUM10G12200, OGLUM10G06470, OGLUM02G11120, OGLUM01G23130, OGLUM04G14090, OGLUM03G41470, OGLUM02G32920, EPlOGLuG00000000452, OGLUM12G19030, OGLUM12G12070, OGLUM04G00400, OGLUM03G01210, OGLUM05G12260, OGLUM09G06940, OGLUM11G03900, OGLUM09G02250, OGLUM07G21220, OGLUM07G08330, OGLUM12G16380, OGLUM07G03120, OGLUM01G16170, OGLUM04G27660, OGLUM07G11590, OGLUM02G00690, OGLUM12G19220,
OGLUM02G16300, OGLUM05G17870, OGLUM01G34230, OGLUM05G25320, OGLUM08G08150, OGLUM01G50040, OGLUM10G09710, OGLUM08G21690, OGLUM01G43040, OGLUM01G32290, OGLUM05G28650, OGLUM05G12300, OGLUM04G02000, OGLUM08G19720, OGLUM05G00290, OGLUM06G29700, OGLUM03G32160, OGLUM05G13780, OGLUM03G28690, OGLUM11G07280, OGLUM03G22390, EPlOGLuG00000001738, OGLUM01G25650, OGLUM08G07120, OGLUM08G22260,
OGLUM03G11580, OGLUM01G17630, OGLUM06G15270, OGLUM02G20660, OGLUM07G00810, OGLUM10G00220, OGLUM01G32660, OGLUM07G10350, OGLUM11G12500, OGLUM02G05820, OGLUM05G01120, OGLUM08G21260, OGLUM11G05710, OGLUM03G17940, OGLUM05G02650, OGLUM08G11240, OGLUM11G20790, OGLUM03G34760, OGLUM10G03780, OGLUM01G41990, OGLUM01G27520, OGLUM12G02460, OGLUM11G00110, OGLUM09G01590, EPlOGLuG00000000725,
OGLUM01G04370, OGLUM07G21700, OGLUM10G13940, OGLUM03G12090, OGLUM01G23780, OGLUM03G11560, OGLUM03G21040, OGLUM06G17170, OGLUM12G11080, OGLUM07G03970, OGLUM04G01490, OGLUM08G06620, OGLUM01G35430, OGLUM02G03770, OGLUM07G14270, OGLUM04G04470, OGLUM10G18850, OGLUM11G15250, OGLUM06G26500, OGLUM04G20320, OGLUM07G00230, OGLUM10G01280, OGLUM07G06420, OGLUM07G27080, OGLUM07G10120,
OGLUM11G18240, OGLUM07G19250, OGLUM08G20340, EPlOGLuG00000002301, OGLUM04G11700, OGLUM07G20620, OGLUM09G20190, OGLUM08G08120, OGLUM03G10380, OGLUM12G17990, OGLUM07G06540, OGLUM11G13210, OGLUM11G22060, EPlOGLuG00000002114, OGLUM06G17430, OGLUM12G04240, OGLUM07G07490, OGLUM02G04080, OGLUM02G35750, OGLUM07G22780, OGLUM01G10760, OGLUM06G05350, OGLUM02G05680, OGLUM04G26810, OGLUM02G28880,
OGLUM02G31050, OGLUM06G24770, OGLUM08G04100, OGLUM09G19800, OGLUM12G05210, OGLUM01G36470, OGLUM07G09660, EPlOGLuG00000003357, OGLUM10G03040, OGLUM09G05000, OGLUM06G26000, OGLUM05G11710, OGLUM08G10430, OGLUM03G27400, OGLUM01G10030, OGLUM07G26330, OGLUM08G21980, OGLUM03G40260, OGLUM05G00030, OGLUM03G29140, OGLUM09G05720, OGLUM03G04730, OGLUM01G14330, OGLUM01G49500, OGLUM04G17400,
OGLUM01G06930, OGLUM02G28130, EPlOGLuG00000000586, OGLUM10G04460, OGLUM06G02640, OGLUM02G00570, OGLUM04G26970, OGLUM01G20280, OGLUM05G25810, OGLUM12G12830, OGLUM06G01810, OGLUM03G37940, OGLUM03G00460, OGLUM08G06680, OGLUM03G27350, OGLUM02G36760, OGLUM02G37470, OGLUM12G06960, OGLUM06G13930, OGLUM11G19690, OGLUM09G02870, OGLUM01G38710, OGLUM08G15000, OGLUM06G10070, OGLUM03G17540,
OGLUM03G06360, OGLUM09G01660, OGLUM10G07590, OGLUM09G12060, OGLUM02G06770, OGLUM02G15220, OGLUM12G16530, OGLUM01G05690, OGLUM10G06900, OGLUM02G04920, OGLUM04G17280, OGLUM03G13730, OGLUM06G02280, EPlOGLuG00000000515, OGLUM04G21550, OGLUM03G22630, OGLUM07G04960, OGLUM12G04990, OGLUM01G00060, OGLUM02G26200, OGLUM08G19240, OGLUM01G03260, OGLUM02G18810, OGLUM09G20750, OGLUM11G06400,
OGLUM09G16040, OGLUM01G43990, EPlOGLuG00000000912, OGLUM07G24970, EPlOGLuG00000001901, OGLUM03G29210, OGLUM08G11290, OGLUM06G00480, OGLUM02G10000, OGLUM09G08960, OGLUM02G18760, OGLUM03G27670, OGLUM01G49370, OGLUM12G20660, OGLUM04G06600, OGLUM12G21110, OGLUM03G28480, OGLUM04G23950, OGLUM04G09950, EPlOGLuG00000001380, OGLUM07G11860, OGLUM01G22160, OGLUM02G21160, OGLUM12G19960, OGLUM10G17950,
OGLUM03G25870, OGLUM04G03210, OGLUM05G24270, OGLUM02G33170, OGLUM05G18370, OGLUM10G09960, OGLUM09G21070, OGLUM08G25130, OGLUM01G49320, OGLUM04G10660, OGLUM03G30580, OGLUM06G15370, OGLUM03G36870, OGLUM02G28220, OGLUM02G08670, OGLUM01G46770, OGLUM01G19610, OGLUM07G24220, OGLUM06G05390, OGLUM01G01400, OGLUM04G11790, OGLUM06G09530, OGLUM05G12560, EPlOGLuG00000002016, OGLUM01G30990,
OGLUM05G07070, OGLUM05G17990, OGLUM08G24090, OGLUM06G14220, OGLUM01G34180, OGLUM07G16820, OGLUM08G24760, OGLUM10G05110, OGLUM05G28050, OGLUM01G00640, OGLUM02G32480, OGLUM01G47170, OGLUM05G25010, OGLUM06G05820, OGLUM04G16530, OGLUM02G02610, OGLUM04G04590, OGLUM07G16760, OGLUM03G33640, OGLUM07G22280, OGLUM01G23630, OGLUM10G15620, OGLUM03G30180, OGLUM06G29100, OGLUM05G11560,
OGLUM04G30510, OGLUM06G22890, OGLUM02G12060, OGLUM04G14210, OGLUM12G10460, OGLUM05G26700, OGLUM06G15440, OGLUM03G34240, OGLUM02G09150, OGLUM10G19180, OGLUM07G09190, OGLUM02G05570, OGLUM04G17350, OGLUM10G19690, OGLUM06G22280, OGLUM11G12710, OGLUM04G14680, OGLUM07G17580, OGLUM03G11900, OGLUM02G36610, OGLUM11G21490, OGLUM11G22040, OGLUM01G09660, OGLUM04G01510, OGLUM04G16080,
OGLUM04G20750, OGLUM01G44670, OGLUM01G39100, OGLUM03G05960, OGLUM01G30520, OGLUM01G47400, OGLUM02G13660, OGLUM01G33080, OGLUM02G01340, OGLUM06G13940, EPlOGLuG00000000849, OGLUM04G13150, OGLUM11G21120, OGLUM11G04220, OGLUM07G16480, OGLUM08G19630, OGLUM01G48790, OGLUM01G20430, OGLUM06G21040, OGLUM01G31030, OGLUM09G17250, OGLUM05G01040, OGLUM08G14280, OGLUM01G46540, OGLUM03G20840,
OGLUM08G22230, OGLUM10G14380, OGLUM07G06250, OGLUM04G30130, OGLUM05G20860, OGLUM04G10680, OGLUM11G01890, OGLUM06G27120, OGLUM07G05270, OGLUM09G08970, OGLUM06G21080, OGLUM08G15620, OGLUM09G19840, OGLUM01G00790, OGLUM07G10380, OGLUM03G17440, OGLUM09G20460, OGLUM05G21480, OGLUM02G28590, OGLUM07G26660, OGLUM04G03350, OGLUM01G14470, OGLUM08G06550, OGLUM07G02650, OGLUM01G04690,
OGLUM02G28560, OGLUM08G09200, OGLUM10G14240, OGLUM01G24810, OGLUM02G07830, OGLUM04G15880, OGLUM12G08050, OGLUM10G13200, OGLUM09G01780, OGLUM01G29870, OGLUM01G19000, OGLUM06G00230, EPlOGLuG00000000615, OGLUM08G03180, OGLUM04G00080, OGLUM03G26220, OGLUM02G39290, OGLUM05G21740, OGLUM01G20520, OGLUM01G21060, OGLUM03G17020, OGLUM07G13120, OGLUM11G03370, OGLUM04G29600, OGLUM08G12260,
OGLUM02G03880, OGLUM02G26480, OGLUM11G03550, OGLUM02G09550, OGLUM09G14200, OGLUM01G10810, OGLUM02G01050, OGLUM07G03160, OGLUM06G21890, OGLUM03G13090, OGLUM08G03250, OGLUM03G27760, OGLUM07G27320, OGLUM01G09800, OGLUM07G27380, OGLUM04G04210, OGLUM04G22430, OGLUM12G09710, OGLUM11G02280, OGLUM02G35440, OGLUM11G06580, OGLUM02G09810, OGLUM04G21460, OGLUM05G21620, OGLUM01G24350,
OGLUM04G05730, OGLUM05G04580, OGLUM05G12510, OGLUM02G13130, OGLUM09G10330, OGLUM01G00550, OGLUM01G11250, OGLUM03G19930, OGLUM05G09820, OGLUM12G13150, OGLUM09G17180, OGLUM01G41320, OGLUM03G41380, OGLUM01G46130, OGLUM07G08640, OGLUM06G06230, OGLUM06G08580, OGLUM12G17810, EPlOGLuG00000001156, OGLUM07G26710, OGLUM03G28060, OGLUM03G40050, OGLUM08G25280, OGLUM03G15850, OGLUM01G17380,
OGLUM06G06820, OGLUM11G18410, OGLUM11G05510, OGLUM01G01170, OGLUM08G12000, OGLUM09G19430, OGLUM04G02680, OGLUM03G37320, EPlOGLuG00000001782, OGLUM07G21270, OGLUM04G15860, OGLUM09G15430, OGLUM09G09810, OGLUM05G15060, OGLUM06G09170, OGLUM09G14070, OGLUM01G17840, OGLUM08G24080, OGLUM11G01040, OGLUM04G21380, OGLUM03G38070, OGLUM11G20370, OGLUM11G23010, OGLUM07G05610, OGLUM03G29390,
OGLUM07G19840, OGLUM02G07120, EPlOGLuG00000001834, EPlOGLuG00000001699, OGLUM12G07640, OGLUM04G13140, OGLUM08G05620, OGLUM01G19880, OGLUM10G05000, OGLUM10G07690, OGLUM12G18230, OGLUM02G19770, OGLUM12G06990, OGLUM07G03500, OGLUM04G17010, EPlOGLuG00000000394, OGLUM01G30490, OGLUM06G00150, OGLUM09G01440, OGLUM02G12020, OGLUM03G19970, OGLUM06G12560, OGLUM10G16290, OGLUM04G21450, EPlOGLuG00000002178,
OGLUM05G21500, OGLUM03G40980, OGLUM01G42170, OGLUM05G00910, EPlOGLuG00000002208, OGLUM06G04290, OGLUM12G19260, OGLUM06G20350, OGLUM10G10250, OGLUM08G00440, OGLUM06G20470, OGLUM01G28470, OGLUM12G12090, OGLUM02G36620, OGLUM01G01340, OGLUM06G07670, OGLUM01G08100, OGLUM11G00470, OGLUM04G27790, OGLUM04G24950, OGLUM02G28580, OGLUM02G34240, OGLUM03G10320, OGLUM03G40170, OGLUM09G07500,
OGLUM04G25130, OGLUM10G08990, OGLUM02G01380, OGLUM05G18500, OGLUM01G48990, OGLUM06G05910, OGLUM05G24260, OGLUM10G19680, OGLUM03G17990, OGLUM11G03860, OGLUM03G16140, OGLUM12G08670, OGLUM01G20960, OGLUM06G19060, OGLUM06G12840, OGLUM11G13840, OGLUM06G17880, OGLUM06G19030, OGLUM09G08210, OGLUM01G43120, OGLUM09G14280, OGLUM11G03440, OGLUM03G18150, OGLUM01G10280, OGLUM10G06630,
OGLUM06G10970, OGLUM03G24500, OGLUM08G00250, OGLUM06G14590, OGLUM01G28280, OGLUM08G24010, OGLUM11G16290, OGLUM05G21350, OGLUM04G05530, OGLUM06G18870, OGLUM12G20500, OGLUM09G18170, OGLUM02G09490, OGLUM02G11160, OGLUM05G01480, EPlOGLuG00000000609, OGLUM04G17990, OGLUM06G11220, OGLUM05G02720, OGLUM10G12770, OGLUM09G01070, OGLUM01G30210, OGLUM02G01810, OGLUM06G16260, OGLUM09G12280,
OGLUM04G01380, OGLUM04G27210, OGLUM02G05880, OGLUM03G37640, OGLUM11G08620, OGLUM01G29880, OGLUM11G03970, OGLUM04G13090, OGLUM02G23060, OGLUM07G16930, OGLUM07G03360, OGLUM01G31450, OGLUM07G17250, OGLUM02G04760, OGLUM01G49820, OGLUM08G18220, OGLUM10G00530, OGLUM03G25900, OGLUM12G21090, OGLUM01G41620, OGLUM01G01600, OGLUM06G03410, OGLUM01G25690, OGLUM05G16830, OGLUM06G26310,
OGLUM09G15380, OGLUM12G13230, OGLUM04G22230, OGLUM09G08380, EPlOGLuG00000001703, OGLUM02G10780, OGLUM03G32100, OGLUM02G36450, OGLUM08G06770, OGLUM07G11210, EPlOGLuG00000001805, OGLUM01G41360, OGLUM07G10390, OGLUM08G20880, OGLUM09G18120, OGLUM03G41140, OGLUM09G02580, OGLUM11G02900, OGLUM01G22770, OGLUM03G08200, OGLUM01G37170, OGLUM01G06580, OGLUM05G16190, OGLUM01G21340, OGLUM12G17070,
OGLUM08G21130, OGLUM05G29450, OGLUM11G14330, OGLUM01G11340, OGLUM10G08570, OGLUM06G12720, OGLUM10G10630, OGLUM08G07880, OGLUM11G03500, OGLUM03G02150, OGLUM03G38990, OGLUM03G38560, OGLUM04G07600, OGLUM03G19540, OGLUM01G46040, OGLUM04G29790, OGLUM01G18550, EPlOGLuG00000000292, EPlOGLuG00000001747, OGLUM02G23550, OGLUM07G07250, OGLUM06G01140, EPlOGLuG00000000923, OGLUM12G19590, OGLUM05G15950,
OGLUM07G15140, OGLUM10G10340, OGLUM06G25580, OGLUM11G10690, OGLUM02G26560, OGLUM09G10960, OGLUM02G01750, OGLUM07G25040, OGLUM12G14940, OGLUM01G40290, OGLUM02G27040, OGLUM06G00760, OGLUM06G00190, OGLUM01G23190, OGLUM04G30600, OGLUM08G19640, OGLUM02G34360, EPlOGLuG00000001049, OGLUM11G17330, OGLUM10G04970, OGLUM02G01610, OGLUM07G09710, OGLUM01G04270, OGLUM05G12070, OGLUM02G20740,
OGLUM06G11710, OGLUM01G18610, OGLUM06G11340, OGLUM06G16170, OGLUM07G16860, OGLUM10G16950, OGLUM08G00190, OGLUM02G15490, OGLUM06G07540, OGLUM12G13280, OGLUM12G17580, OGLUM01G07600, OGLUM10G00660, OGLUM02G30180, OGLUM11G03070, OGLUM04G08540, OGLUM05G08050, OGLUM04G08210, OGLUM01G42920, OGLUM12G07050, OGLUM02G36730, OGLUM11G07980, OGLUM08G19740, EPlOGLuG00000002554, OGLUM02G36870,
OGLUM07G06700, OGLUM02G03980, OGLUM06G18740, OGLUM03G33350, OGLUM03G41200, OGLUM03G39430, OGLUM02G01850, OGLUM06G25560, EPlOGLuG00000003526, OGLUM11G15060, OGLUM01G03380, OGLUM06G15720, OGLUM02G05040, OGLUM06G26430, OGLUM02G26330, OGLUM02G23700, OGLUM04G07800, OGLUM05G07700, OGLUM09G05700, OGLUM06G27810, OGLUM12G16920, OGLUM04G15210, OGLUM08G22970, OGLUM12G18640, OGLUM06G11400,
OGLUM02G32720, OGLUM07G06820, OGLUM11G22020, OGLUM05G16680, OGLUM08G23770, OGLUM05G05590, OGLUM05G27260, OGLUM09G15890, EPlOGLuG00000001943, OGLUM03G28130, OGLUM03G28500, OGLUM09G19670, OGLUM05G16660, OGLUM10G07140, OGLUM07G10940, OGLUM03G11670, OGLUM10G18960, OGLUM01G12890, OGLUM11G16840, OGLUM05G27280, OGLUM04G12950, OGLUM07G12450, OGLUM04G21070, EPlOGLuG00000001098, OGLUM11G20170,
OGLUM02G22900, OGLUM12G10230, OGLUM10G12780, OGLUM03G29980, OGLUM02G36900, OGLUM06G15910, OGLUM11G21570, EPlOGLuG00000000418, OGLUM10G06020, OGLUM08G00310, OGLUM01G16180, OGLUM08G22570, OGLUM03G36560, OGLUM05G11040, OGLUM12G21950, OGLUM04G08810, OGLUM04G01400, OGLUM03G24490, OGLUM02G39090, OGLUM02G36710, OGLUM01G04010, OGLUM09G15340, OGLUM08G08090, OGLUM04G24790, OGLUM06G05580,
OGLUM01G49680, OGLUM08G00240, OGLUM03G17380, OGLUM02G00510, OGLUM02G23680, OGLUM03G01120, OGLUM03G30070, OGLUM07G15870, OGLUM01G49390, OGLUM06G26450, OGLUM03G15140, OGLUM03G39720, OGLUM10G14360, OGLUM02G39190, OGLUM01G17670, EPlOGLuG00000001100, OGLUM05G00940, OGLUM09G10530, EPlOGLuG00000000634, OGLUM02G16430, OGLUM10G01950, OGLUM02G28240, EPlOGLuG00000003365, OGLUM11G07830, OGLUM11G07390,
OGLUM03G41030, OGLUM02G19810, OGLUM05G08320, OGLUM01G34380, OGLUM04G24360, OGLUM09G09610, OGLUM04G23740, OGLUM06G14160, OGLUM10G03350, OGLUM02G06350, OGLUM02G02560, OGLUM02G06190, OGLUM04G22870, OGLUM04G18390, OGLUM01G18190, OGLUM04G05230, OGLUM09G17150, OGLUM03G32820, OGLUM01G15040, OGLUM06G00520, OGLUM03G08210, OGLUM07G14450, OGLUM10G03270, OGLUM03G13770, OGLUM02G24340,
OGLUM02G21480, OGLUM05G13430, OGLUM02G20580, OGLUM03G24710, EPlOGLuG00000002643, OGLUM04G09760, OGLUM10G14940, OGLUM12G16210, OGLUM06G28120, OGLUM09G00560, OGLUM03G34330, EPlOGLuG00000000019, OGLUM03G04160, OGLUM03G00310, EPlOGLuG00000002133, OGLUM08G20170, OGLUM09G13650, OGLUM12G15700, OGLUM01G41570, OGLUM04G16610, OGLUM02G32540, OGLUM12G20230, OGLUM04G02710, OGLUM08G01530, OGLUM06G15650,
OGLUM06G09090, OGLUM01G47360, OGLUM10G00180, EPlOGLuG00000002503, OGLUM03G27860, OGLUM10G18240, OGLUM07G22030, OGLUM06G27950, OGLUM06G02330, OGLUM02G38100, OGLUM01G11910, OGLUM02G37750, EPlOGLuG00000000053, OGLUM03G37580, OGLUM01G10460, OGLUM06G24990, OGLUM08G14880, OGLUM09G03040, OGLUM05G03850, OGLUM04G15130, OGLUM12G15050, OGLUM07G06220, OGLUM04G30840, OGLUM04G27780, OGLUM04G10480,
OGLUM06G11870, OGLUM02G13020, OGLUM02G16530, OGLUM01G29540, OGLUM12G19010, OGLUM09G06610, OGLUM01G44070, OGLUM03G34570, OGLUM07G14660, OGLUM04G21490, OGLUM05G16900, OGLUM05G15750, OGLUM11G07760, OGLUM05G04670, OGLUM08G02200, OGLUM06G17390, OGLUM04G08110, OGLUM05G27830, OGLUM01G30930, OGLUM03G08160, OGLUM10G12660, OGLUM03G30300, OGLUM03G14560, OGLUM01G01300, OGLUM06G14020,
OGLUM12G04970, OGLUM06G12360, EPlOGLuG00000001001, OGLUM02G19490, OGLUM11G12290, OGLUM07G09870, OGLUM10G18690, OGLUM11G18550, OGLUM05G28100, OGLUM11G14710, OGLUM03G24180, EPlOGLuG00000000622, OGLUM07G08720, OGLUM12G16110, OGLUM11G12490, OGLUM06G00830, OGLUM05G24180, OGLUM07G06980, OGLUM06G04870, OGLUM06G20390, OGLUM12G17430, OGLUM01G02960, OGLUM02G05780, OGLUM02G26010, OGLUM02G10430,
OGLUM08G00080, OGLUM01G00440, OGLUM01G47090, OGLUM06G02020, OGLUM04G05570, OGLUM04G11360, OGLUM05G09280, OGLUM11G19220, OGLUM12G10170, OGLUM03G27150, OGLUM06G22770, OGLUM03G09190, OGLUM02G18730, OGLUM01G01950, OGLUM04G15670, OGLUM04G27340, OGLUM03G03910, OGLUM05G18220, OGLUM07G24060, OGLUM08G16870, OGLUM03G41460, OGLUM01G09320, OGLUM12G08060, OGLUM06G26350, OGLUM06G28740,
EPlOGLuG00000000244, OGLUM06G05660, OGLUM09G05970, OGLUM03G08810, OGLUM07G01010, OGLUM03G27810, OGLUM08G06540, OGLUM03G38970, OGLUM02G33100, OGLUM02G05950, EPlOGLuG00000002994, OGLUM08G06980, OGLUM06G22290, OGLUM08G03130, OGLUM06G12190, EPlOGLuG00000001495, OGLUM06G24830, OGLUM07G20840, OGLUM01G34020, OGLUM12G10360, OGLUM02G06720, OGLUM08G24320, OGLUM03G32720, OGLUM02G33660, OGLUM07G10360,
OGLUM02G07640, OGLUM02G20420, OGLUM01G08920, OGLUM06G19680, OGLUM07G15280, OGLUM11G19180, OGLUM04G25330, OGLUM10G16110, EPlOGLuG00000003012, OGLUM08G07830, OGLUM06G20930, OGLUM02G26100, OGLUM03G18100, OGLUM10G12540, OGLUM07G08250, OGLUM01G20230, OGLUM08G16080, OGLUM07G04670, OGLUM02G05920, OGLUM07G08110, OGLUM11G00710, OGLUM02G03180, OGLUM04G07140, OGLUM02G33720, OGLUM02G19970

Regulon: OGLUM10G00630 targets
